Organism: Micromonas commoda
Source: MapMan bin assignment (PLAZA 5.0)

Genes assigned to this bin (1):
- MCO01G768

MapMan bin: Cellular respiration > tricarboxylic acid cycle > citrate synthase
Identifier: 2.3.1
Parent bin: Cellular respiration > tricarboxylic acid cycle
